Organism: Carpinus fangiana
Source: MapMan bin assignment (PLAZA 5.0)

Genes assigned to this bin (2):
- Cfa006634
- Cfa015396

MapMan bin: Protein homeostasis > ubiquitin-proteasome system > ubiquitin-fold protein conjugation > ubiquitin conjugation (ubiquitylation) > ubiquitin-ligase E3 activities > RING-domain E3 ligase activities > RING-H2-class ligase activities > ubiquitin protein ligase (RFI2)
Identifier: 19.2.2.1.4.3.3.6
Parent bin: Protein homeostasis > ubiquitin-proteasome system > ubiquitin-fold protein conjugation > ubiquitin conjugation (ubiquitylation) > ubiquitin-ligase E3 activities > RING-domain E3 ligase activities > RING-H2-class ligase activities
